Disease: BURATTI-HAREL SYNDROME
Species: Mus musculus
Database: Rat Genome Database disease ontology annotations
Description: This is a neurodevelopmental disorder characterized by infantile hypotonia, global developmental delay, mild motor and speech delay, and mild to moderately impaired intellectual development. Patients have prominent dysmorphic facial features, including hypertelorism, downslanting palpebral fissures, strabismus, and small low-set ears.
Identifier: DOID:9006459
Synonyms: BURHAS; SIAH1-RELATED CONDITION
Parent terms: is a intellectual disability; is a Neurodevelopmental Disorders
Evidence codes: ISO sequence orthology

Genes annotated directly (1):
- Siah1a (siah E3 ubiquitin protein ligase 1A): ISO from OMIM; ISO from ClinVar PMID:25741868
